One subsystem of AGORA2 Collinsella aerofaciens ERR2230090, a genome-scale metabolic model of Collinsella aerofaciens ERR2230090, version 2.01: 18 reactions and 5 genes.

reaction | equation | compartment | EC | gene rule | PMID
Hydrolysis of L-alanyl-L-aspartate | L-alanyl-L-aspartate + H2O <=> L-alanine + L-aspartate | cytosol | 3.4.11.23 | (ERR2230090.contigs.RAST.CDS.816 or ERR2230090.contigs.RAST.CDS.1964) or (ERR2230090.contigs.RAST.CDS.1153 or ERR2230090.contigs.RAST.CDS.1860) or ERR2230090.contigs.RAST.CDS.160 | -
Hydrolysis of L-alanyl-L-glutamine | L-alanyl-L-glutamine + H2O <=> L-alanine + L-glutamine | cytosol | 3.4.11.23 | (ERR2230090.contigs.RAST.CDS.816 or ERR2230090.contigs.RAST.CDS.1964) or (ERR2230090.contigs.RAST.CDS.1860 or ERR2230090.contigs.RAST.CDS.1153) or ERR2230090.contigs.RAST.CDS.160 | -
Hydrolysis of L-alanyl-L-glutamate | L-alanyl-L-glutamate + H2O <=> L-alanine + L-glutamate | cytosol | 3.4.11.23 | (ERR2230090.contigs.RAST.CDS.816 or ERR2230090.contigs.RAST.CDS.1964) or (ERR2230090.contigs.RAST.CDS.1860 or ERR2230090.contigs.RAST.CDS.1153) or ERR2230090.contigs.RAST.CDS.160 | -
Hydrolysis of L-alanylglycine | L-alanylglycine + H2O <=> L-alanine + Glycine | cytosol | 3.4.11.23 | (ERR2230090.contigs.RAST.CDS.1964 or ERR2230090.contigs.RAST.CDS.816) or (ERR2230090.contigs.RAST.CDS.1153 or ERR2230090.contigs.RAST.CDS.1860) or ERR2230090.contigs.RAST.CDS.160 | -
Hydrolysis of L-alanyl-L-histidine | L-alanyl-L-histidine + H2O <=> L-alanine + L-histidine | cytosol | 3.4.11.23 | (ERR2230090.contigs.RAST.CDS.816 or ERR2230090.contigs.RAST.CDS.1964) or (ERR2230090.contigs.RAST.CDS.1860 or ERR2230090.contigs.RAST.CDS.1153) or ERR2230090.contigs.RAST.CDS.160 | -
Hydrolysis of L-alanyl-L-leucine | L-alanyl-L-leucine + H2O <=> L-alanine + L-leucine | cytosol | 3.4.11.23 | (ERR2230090.contigs.RAST.CDS.1964 or ERR2230090.contigs.RAST.CDS.816) or (ERR2230090.contigs.RAST.CDS.1153 or ERR2230090.contigs.RAST.CDS.1860) or ERR2230090.contigs.RAST.CDS.160 | -
Hydrolysis of L-alanyl-L-threonine | L-alanyl-L-threonine + H2O <=> L-alanine + L-threonine | cytosol | 3.4.11.23 | (ERR2230090.contigs.RAST.CDS.816 or ERR2230090.contigs.RAST.CDS.1964) or (ERR2230090.contigs.RAST.CDS.1153 or ERR2230090.contigs.RAST.CDS.1860) or ERR2230090.contigs.RAST.CDS.160 | -
Hydrolysis of L-methionyl-L-alanine | H2O + L-methionyl-L-alanine <=> L-alanine + L-methionine | cytosol | 3.4.11.23 | (ERR2230090.contigs.RAST.CDS.816 or ERR2230090.contigs.RAST.CDS.1964) or (ERR2230090.contigs.RAST.CDS.1153 or ERR2230090.contigs.RAST.CDS.1860) or ERR2230090.contigs.RAST.CDS.160 | -
Hydrolysis of Glycyl-L-methionine | Glycyl-L-methionine + H2O <=> Glycine + L-methionine | cytosol | 3.4.11.23 | (ERR2230090.contigs.RAST.CDS.816 or ERR2230090.contigs.RAST.CDS.1964) or (ERR2230090.contigs.RAST.CDS.1860 or ERR2230090.contigs.RAST.CDS.1153) or ERR2230090.contigs.RAST.CDS.160 | -
Hydrolysis of Glycyl-L-asparagine | Glycyl-L-asparagine + H2O <=> L-asparagine + Glycine | cytosol | 3.4.11.23 | (ERR2230090.contigs.RAST.CDS.816 or ERR2230090.contigs.RAST.CDS.1964) or (ERR2230090.contigs.RAST.CDS.1860 or ERR2230090.contigs.RAST.CDS.1153) or ERR2230090.contigs.RAST.CDS.160 | -
Hydrolysis of Glycyl-L-aspartate | Glycyl-L-aspartate + H2O <=> L-aspartate + Glycine | cytosol | 3.4.11.23 | (ERR2230090.contigs.RAST.CDS.1964 or ERR2230090.contigs.RAST.CDS.816) or (ERR2230090.contigs.RAST.CDS.1860 or ERR2230090.contigs.RAST.CDS.1153) or ERR2230090.contigs.RAST.CDS.160 | -
Hydrolysis of Glycyl-L-glutamine | Glycyl-L-glutamine + H2O <=> L-glutamine + Glycine | cytosol | 3.4.11.23 | (ERR2230090.contigs.RAST.CDS.1964 or ERR2230090.contigs.RAST.CDS.816) or (ERR2230090.contigs.RAST.CDS.1860 or ERR2230090.contigs.RAST.CDS.1153) or ERR2230090.contigs.RAST.CDS.160 | -
Hydrolysis of Glycyl-L-glutamate | Glycyl-L-glutamate + H2O <=> L-glutamate + Glycine | cytosol | 3.4.11.23 | (ERR2230090.contigs.RAST.CDS.816 or ERR2230090.contigs.RAST.CDS.1964) or (ERR2230090.contigs.RAST.CDS.1153 or ERR2230090.contigs.RAST.CDS.1860) or ERR2230090.contigs.RAST.CDS.160 | -
Hydrolysis of Glycylleucine | Glycylleucine + H2O <=> Glycine + L-leucine | cytosol | 3.4.11.2 | (ERR2230090.contigs.RAST.CDS.1964 or ERR2230090.contigs.RAST.CDS.816) or (ERR2230090.contigs.RAST.CDS.1860 or ERR2230090.contigs.RAST.CDS.1153) or ERR2230090.contigs.RAST.CDS.160 | -
Hydrolysis of Glycylphenylalanine | Glycylphenylalanine + H2O <=> Glycine + L-phenylalanine | cytosol | 3.4.11.2 | (ERR2230090.contigs.RAST.CDS.816 or ERR2230090.contigs.RAST.CDS.1964) or (ERR2230090.contigs.RAST.CDS.1860 or ERR2230090.contigs.RAST.CDS.1153) or ERR2230090.contigs.RAST.CDS.160 | -
Hydrolysis of Prolylglycine | Glycylproline + H2O <=> Glycine + L-proline | cytosol | 3.4.13.18 | (ERR2230090.contigs.RAST.CDS.1964 or ERR2230090.contigs.RAST.CDS.816) or (ERR2230090.contigs.RAST.CDS.1860 or ERR2230090.contigs.RAST.CDS.1153) or ERR2230090.contigs.RAST.CDS.160 | -
Hydrolysis of Glycyl-L-tyrosine | Glycyl-L-tyrosine + H2O <=> Glycine + L-tyrosine | cytosol | 3.4.11.23 | (ERR2230090.contigs.RAST.CDS.1964 or ERR2230090.contigs.RAST.CDS.816) or (ERR2230090.contigs.RAST.CDS.1153 or ERR2230090.contigs.RAST.CDS.1860) or ERR2230090.contigs.RAST.CDS.160 | -
Gly-Cys aminopeptidase | Gly-Cys + H2O => L-cysteine + Glycine | cytosol | - | (ERR2230090.contigs.RAST.CDS.1964 or ERR2230090.contigs.RAST.CDS.816) or (ERR2230090.contigs.RAST.CDS.1860 or ERR2230090.contigs.RAST.CDS.1153) or ERR2230090.contigs.RAST.CDS.160 | -

Genes: ERR2230090.contigs.RAST.CDS.816, ERR2230090.contigs.RAST.CDS.1964, ERR2230090.contigs.RAST.CDS.1153, ERR2230090.contigs.RAST.CDS.1860, ERR2230090.contigs.RAST.CDS.160

Subsystem: Peptide metabolism